# Co-factor and vitamine metabolism > folate & vitamine K > vitamine K

Organism: Eucalyptus grandis
Source: MapMan bin assignment (MapMan 3, Phytozome 201)

Co-factor and vitamine metabolism > folate & vitamine K > vitamine K > isochorismate synthase (1):
XM_030636648.1

Co-factor and vitamine metabolism > folate & vitamine K > vitamine K > o-Succinyl-BenzoylCoa Synthetase (3):
EUGRSUZ_D00174, LOC104440701, EUGRSUZ_D00163

Co-factor and vitamine metabolism > folate & vitamine K > vitamine K > naphthoate synthase (2):
- EUGRSUZ_H02570
- LOC104414191 (1,4-dihydroxy-2-naphthoyl-CoA synthase, peroxisomal)

Co-factor and vitamine metabolism > folate & vitamine K > vitamine K > DHNA Phytyltransferase (1):
- LOC104452887 (2-carboxy-1,4-naphthoquinone phytyltransferase, chloroplastic)

Co-factor and vitamine metabolism > folate & vitamine K > vitamine K > 2-phytyl-1,4-naphthoquinone methyltransferase (3):
- EUGRSUZ_G02402
- LOC104414166 (2-phytyl-1,4-beta-naphthoquinone methyltransferase, chloroplastic)
- LOC104453859 (protein PHYLLO, chloroplastic)

Identifier: 18.5.2
Parent bin: Co-factor and vitamine metabolism > folate & vitamine K
Child terms with annotated genes: Co-factor and vitamine metabolism > folate & vitamine K > vitamine K > isochorismate synthase (1); Co-factor and vitamine metabolism > folate & vitamine K > vitamine K > o-Succinyl-BenzoylCoa Synthetase (3); Co-factor and vitamine metabolism > folate & vitamine K > vitamine K > naphthoate synthase (2); Co-factor and vitamine metabolism > folate & vitamine K > vitamine K > DHNA Phytyltransferase (1); Co-factor and vitamine metabolism > folate & vitamine K > vitamine K > 2-phytyl-1,4-naphthoquinone methyltransferase (3)
